Gemin7
Organism: Rattus norvegicus (translated from human by orthology)
Identifier: A0A8I6AGJ9

Regulation collected from pathway and interaction resources:
- Signalling regulators without a cited paper, each activates Gemin7: A0A8I5XWH8, A6J0D1, A6J711, A6JJR8, A6K571, A6KGU5, Aaas, Clns1a, Csnk1e, Csnk2a1, Nup188, Nup205, Nup210, Nup214, Nup35, Nup43, Nup50, Nup85, Nup88, Nup93, Nup98, Seh1l, Tpr, Wdr77 [Wang]
- Binding partners, no direction known: A6H9R3 [DIP, HINT, HPRD, HuRI, IntAct, Lit-BM-17, SPIKE, Wang; PMID 15939020, 12065586, 26496610, 33754639, 33961781, 16189514, 25416956, 31515488, 32296183]; Ddx20 [HINT, Wang; PMID 26496610, 33961781]; Gemin2 [HINT, Wang; PMID 26496610, 33961781]; Gemin5 [HINT, Wang; PMID 26496610, 33961781]; Golm1 [HPRD, SPIKE; PMID 16169070]; Kat5 [HPRD, SPIKE; PMID 16169070]; Smn1 [HINT, HPRD, SPIKE, Wang; PMID 11748230, 12065586, 19928837, 33961781, 16189514]; Snrpe [HINT, HPRD; PMID 12065586, 33961781]; Snrpel1 [HINT, HPRD; PMID 12065586, 33961781]; Snrpepl2 [HINT, HPRD; PMID 12065586, 33961781]; Strap [HINT, HPRD, IntAct, SPIKE; PMID 15848170, 26496610, 33961781]